Organism: Mus musculus (translated from human by orthology)

Regulation collected from pathway and interaction resources:
- Ar (Androgen receptor) regulates transcription of [this gene product] [HTRIdb; PMID 20610535]
- Trim28 (Transcription intermediary factor 1-beta) regulates transcription of [this gene product] [PAZAR; PMID 17542650]
- Binding partners, no direction known: Acp1 [HPRD, SPIKE; PMID 16169070]; Sgsm2 [HPRD, SPIKE; PMID 16169070]; Usp13 [HPRD, SPIKE; PMID 16169070]

Target: Fnbp1l
Identifier: E9PUK3